Organism: Legionella norrlandica. Proteins placed by automatic annotation (unreviewed entries).

Sub-pathway: glycine from L-threonine
Step 2 of 2: glycine C-acetyltransferase (EC 2.3.1.29). Genes: kbl (EP47_09680, A0A0A2STK2)
  glycine + acetyl-CoA = (2S)-2-amino-3-oxobutanoate + CoA [RHEA:20736]

Pathway: L-threonine degradation via oxydo-reductase pathway (amino-acid degradation) in Legionella norrlandica.
